# Acylcarnitine 4-hydroxy-2-propylpentanoylcarnitine (SMP0123565, PW125021)

Organism: Homo sapiens
Category: Metabolic

## Summary
4-hydroxy-2-propylpentanoylcarnitine is an acylcarnitine. The general role of acylcarnitines is to transport acyl-groups, organic acids and fatty acids, from the cytoplasm into the mitochondria so that they can be broken down to produce energy. As part of this process, 4-hydroxy-2-propylpentanoic acid is first transported into the cell via the long-chain fatty acid transport protein 1 (FATP1). Once inside the cell it undergoes a reaction to form an acyl-CoA derivative called 4-hydroxy-2-propylpentanoyl-CoA. This reaction is facilitated by the long-chain fatty-acid CoA ligase 1 protein, which adds a CoA moiety to appropriate acyl groups. Many acyl-CoA groups will then further react with other zwitterionic compounds such as carnitine (to form acylcarnitines) and amino acids (to form acyl amides). The carnitine needed to form acylcarnitines inside the cell is transported into the cell by the organic cation/carnitine transporter 2. In forming an acylcarnitine derivative, 4-hydroxy-2-propylpentanoyl-CoA reacts with L-carnitine to form 4-hydroxy-2-propylpentanoylcarnitine. This reaction is catalyzed by carnitine O-palmitoyltransferase. This enzyme resides in the mitochondrial outer membrane. While this reaction takes place, the 4-hydroxy-2-propylpentanoylcarnitine is moved into the mitochondrial intermembrane space. Following the reaction, the newly synthesized acylcarnitine is transported into the mitochondrial matrix by a mitochondrial carnitine/acylcarnitine carrier protein found in the mitochondrial inner membrane. Once in the matrix, 4-hydroxy-2-propylpentanoylcarnitine can react with the carnitine O-palmitoyltransferase 2 enzyme found in the mitochondrial inner membrane to once again form 4-hydroxy-2-propylpentanoyl-CoA and L-carnitine. 4-hydroxy-2-propylpentanoyl-CoA then enters into the mitochondrial beta-oxidation pathway to form aceytl-CoA. Acetyl-CoA can go on to enter the TCA cycle, or it can react with L-carnitine to form L-acetylcarnitine in a reaction catalyzed by Carnitine O-acetyltransferase. This reaction can occur in both directions, and L-acetylcarnitine and CoA can react to form acetyl-CoA and L-carnitine in certain circumstances. Finally, acetyl-CoA in the cytosol can be catalyzed by acetyl-CoA carboxylase 1 to form malonyl-CoA, which inhibits the action of carnitine O-palmitoyltransferase 1, thereby preventing 4-hydroxy-2-propylpentanoylcarnitine from forming and thereby preventing it from being transported into the mitochondria.

## Proteins
Carnitine O-palmitoyltransferase 1, liver isoform (CPT1A, P50416); Long-chain fatty acid transport protein 1 (SLC27A1, Q6PCB7); Mitochondrial carnitine/acylcarnitine carrier protein (SLC25A20, O43772); Long-chain-fatty-acid--CoA ligase 1 (ACSL1, P33121); Acetyl-CoA carboxylase 1 (ACACA, Q13085); Malonyl-CoA decarboxylase, mitochondrial (MLYCD, O95822); Carnitine O-palmitoyltransferase 2, mitochondrial (CPT2, P23786); Carnitine O-acetyltransferase (CRAT, P43155); Transporter

## Genes in the diagram
SLC22A5

## Compounds and other labels in the diagram
Acetyl-CoA; Adenosine monophosphate; Adenosine triphosphate; Biotin; Carbon dioxide; Coenzyme A; Fatty Acids; L-Acetylcarnitine; L-Carnitine; Magnesium; Malonyl-CoA; Manganese; Pyrophosphate

## Reactions among these elements
1. Malonyl-CoA => Acetyl-CoA + Carbon dioxide; catalyst: Malonyl-CoA decarboxylase, mitochondrial (MLYCD)
2. Acetyl-CoA + L-Carnitine <=> L-Acetylcarnitine + Coenzyme A; catalyst: Carnitine O-acetyltransferase (CRAT)
3. L-Acetylcarnitine + L-Carnitine => Acetyl-CoA + Coenzyme A; catalyst: Carnitine O-acetyltransferase (CRAT)
4. Acetyl-CoA => Malonyl-CoA; catalyst: Acetyl-CoA carboxylase 1 (ACACA)

## References
PMID 1607358, PMID 8584017, PMID 14702039, PMID 12189492, PMID 7892212